Organism: Actinidia chinensis
Source: MapMan bin assignment (PLAZA 5.0)

Genes assigned to this bin (1):
- Actinidia00406

MapMan bin: Amino acid metabolism > biosynthesis > aspartate family > aspartate-derived amino acids > methionine > salvage pathway > methylthioribose kinase (MTK)
Identifier: 4.1.2.2.6.4.2
Parent bin: Amino acid metabolism > biosynthesis > aspartate family > aspartate-derived amino acids > methionine > salvage pathway
